A KEGG organism pathway
Organism: Paenibacillus marchantiae (Prokaryotes > Bacteria > Bacilli > Paenibacillus)
Projected from a reference pathway through KEGG orthologs, so not all of it need apply to this organism.

## Genes
- fliE (PTQ21_16470): flagellar hook-basal body complex protein FliE [K02408]
- fliF (PTQ21_16475): flagellar basal-body MS-ring/collar protein FliF [K02409]
- fliG (PTQ21_16480): flagellar motor switch protein FliG [K02410]
- PTQ21_16485: FliH/SctL family protein [K02411]
- fliI (PTQ21_16490): flagellar protein export ATPase FliI [K02412; EC 7.4.2.8]
- fliJ (PTQ21_16495): flagellar export protein FliJ [K02413]
- PTQ21_16530: flagellar basal body-associated FliL family protein [K02415]
- fliM (PTQ21_16535): flagellar motor switch protein FliM [K02416]
- fliY (PTQ21_16540): flagellar motor switch phosphatase FliY [K02417]
- PTQ21_16550: flagellar biosynthetic protein FliO [K02418]
- fliP (PTQ21_16555): flagellar type III secretion system pore protein FliP [K02419]
- fliQ (PTQ21_16560): flagellar biosynthesis protein FliQ [K02420]
- fliR (PTQ21_16565): flagellar biosynthetic protein FliR [K02421]
- flhA (PTQ21_16575): flagellar biosynthesis protein FlhA [K02400]
- flhB (PTQ21_16570): flagellar biosynthesis protein FlhB [K02401]
- flgB (PTQ21_12805): flagellar basal body rod protein FlgB [K02387]
- flgB (PTQ21_16460): flagellar basal body rod protein FlgB [K02387]
- flgC (PTQ21_16465): flagellar basal body rod protein FlgC [K02388]
- PTQ21_16510: flagellar hook capping FlgD N-terminal domain-containing protein [K02389]
- flgG (PTQ21_16520): flagellar basal body rod protein FlgG [K02390]
- PTQ21_02385: flagellar hook-basal body protein [K02391]
- PTQ21_02375: flagellar hook-basal body protein [K02392]
- flgK (PTQ21_02240): flagellar hook-associated protein FlgK [K02396]
- flgL (PTQ21_02235): flagellar hook-associated protein FlgL [K02397]
- PTQ21_02215: flagellin [K02406]
- fliD (PTQ21_02165): flagellar filament capping protein FliD [K02407]
- fliS (PTQ21_02160): flagellar export chaperone FliS [K02422]
- PTQ21_01985: flagellar motor protein [K02556]
- motA (PTQ21_05675): flagellar motor stator protein MotA [K02556]
- PTQ21_01990: flagellar motor protein MotB [K02557]
- motB (PTQ21_05670): flagellar motor protein MotB [K02557]
- flgM (PTQ21_02250): flagellar biosynthesis anti-sigma factor FlgM [K02398]
- PTQ21_00935: transporter substrate-binding domain-containing protein [K02424]
- rpoD (PTQ21_27580): RNA polymerase sigma factor RpoD [K03086]
- rpoN (PTQ21_10890): RNA polymerase factor sigma-54 [K03092]
- PTQ21_16620: FliA/WhiG family RNA polymerase sigma factor [K02405]

The pathway described above: Flagellar assembly - Paenibacillus marchantiae
KEGG pathway pmah02040
Class: Cellular Processes > Cell motility
